Pathway: beta-Lactam resistance - Streptomyces albus
KEGG pathway sals01501
Organism: Streptomyces albus (Prokaryotes > Bacteria > Actinomycetota > Streptomyces)
Genes are placed on KEGG's reference pathway by orthology. The organism may not use every step.
Class: Human Diseases > Drug resistance: antimicrobial

Interactions and regulation (reference wiring, genes placed by orthology)
- SLNWT_2804 [penP]/SLNWT_4751 [penP]/SLNWT_5552 [penP] inhibits beta-Lactam antibiotics.
- beta-Lactam antibiotics inhibits SLNWT_2320 [mrcA], SLNWT_5277 [mrdA] and SLNWT_5797 [ftsI].
- beta-Lactam antibiotics indirectly activates SLNWT_2199 [oppA] group (SLNWT_2199 [oppA], SLNWT_2198 [oppB], SLNWT_2197 [oppC], SLNWT_2196 [oppD], SLNWT_2195 [oppF]).
- beta-Lactam antibiotics activates SLNWT_6795 [blaR1].
- SLNWT_2199 [oppA] group indirectly activates SLNWT_0840 [nagZ]/SLNWT_2064 [nagZ]/SLNWT_5020 [nagZ].

Genes
- SLNWT_0840: glycosyl hydrolase [K01207; EC 3.2.1.52]
- SLNWT_2064: glycoside hydrolase family 3 domain protein [K01207; EC 3.2.1.52]
- SLNWT_5020: sugar hydrolase [K01207; EC 3.2.1.52]
- SLNWT_2199: putative peptide transport system secreted peptide-binding protein [K15580]
- SLNWT_2198: putative peptide ABC transporter permease protein [K15581]
- SLNWT_2197: Oligopeptide transport system permease protein OppC [K15582]
- SLNWT_2196: peptide ABC transporter ATP-binding protein [K15583]
- SLNWT_2195: peptide transport system ATP-binding protein [K10823]
- SLNWT_6795: integral membrane protein [K02172]
- SLNWT_2804: beta-lactamase [K17836; EC 3.5.2.6]
- SLNWT_4751: beta-lactamase [K17836; EC 3.5.2.6]
- SLNWT_5552: beta-lactamase precursor [K17836; EC 3.5.2.6]
- SLNWT_2320: penicillin-binding protein [K05366; EC 2.4.99.28, 3.4.16.4]
- SLNWT_5277: penicillin-binding protein [K05515; EC 3.4.16.4]
- SLNWT_5797: cell division protein FtsI/penicillin-binding protein [K03587; EC 3.4.16.4]
